A KEGG organism pathway
Organism: Treponema vincentii (Prokaryotes > Bacteria > Spirochaetota > Treponema)
Projected from a reference pathway through KEGG orthologs, so not all of it need apply to this organism.

## Genes
* GWP43_07970: 3'-5' exonuclease [K02342; EC 2.7.7.7]
* GWP43_06920: hypothetical protein [K02343; EC 2.7.7.7]
* dnaX (GWP43_08080): DNA polymerase III subunit gamma/tau [K02343; EC 2.7.7.7]
* holA (GWP43_02235): DNA polymerase III subunit delta [K02340; EC 2.7.7.7]
* GWP43_14155: DNA polymerase III subunit beta [K02338; EC 2.7.7.7]
* dnaB (GWP43_06935): replicative DNA helicase [K02314; EC 5.6.2.3]
* dnaG (GWP43_09550): DNA primase [K02316; EC 2.7.7.101]
* GWP43_01320: single-stranded DNA-binding protein [K03111]
* ssb (GWP43_06950): single-stranded DNA-binding protein [K03111]
* ssb (GWP43_12890): single-stranded DNA-binding protein [K03111]
* rnhA (GWP43_04475): ribonuclease HI [K03469; EC 3.1.26.4]
* ligA (GWP43_04100): DNA ligase (NAD(+)) LigA [K01972; EC 6.5.1.2]

This pathway is DNA replication - Treponema vincentii.
KEGG pathway trz03030
Class: Genetic Information Processing > Replication and repair

A complex network of interacting proteins and enzymes is required for DNA replication. Generally, DNA replication follows a multistep enzymatic pathway. At the DNA replication fork, a DNA helicase (DnaB or MCM complex) precedes the DNA synthetic machinery and unwinds the duplex parental DNA in cooperation with the SSB or RPA. On the leading strand, replication occurs continuously in a 5 to 3 direction, whereas on the lagging strand, DNA replication occurs discontinuously by synthesis and joining of short Okazaki fragments. In prokaryotes, the leading strand replication apparatus consists of a DNA polymerase (pol III core), a sliding clamp (beta), and a clamp loader (gamma delta complex). The DNA primase (DnaG) is needed to form RNA primers. Normally, during replication of the lagging-strand DNA template, an RNA primer is removed either by an RNase H or by the 5 to 3 exonuclease activity of DNA pol I, and the DNA ligase joins the Okazaki fragments. In eukaryotes, three DNA polymerases (alpha, delta, and epsilon) have been identified. DNA primase forms a permanent complex with DNA polymerase alpha. PCNA and RFC function as a clamp and a clamp loader. FEN 1 and RNase H1 remove the RNA from the Okazaki fragments and DNA ligase I joins the DNA.
